Organism: Amycolatopsis mediterranei S699, genome GCF_000220945.1 (Actinomycetota); 8 of 12 orthologous groups of one pathway present.

- ribA, GTP cyclohydrolase II (COG0807; EC 3.5.4.25): RAM_RS13975 (WP_013224641.1, 442 aa), RAM_RS16805 (WP_013225199.1, 204 aa), RAM_RS26380 (WP_013227079.1, 203 aa), RAM_RS42035 (WP_034284081.1, 220 aa), RAM_RS45775 (WP_013230801.1, 243 aa)
  GTP + 4 H2O = 2,5-diamino-6-hydroxy-4-(5-phosphoribosylamino)-pyrimidine + formate + 2 phosphate + 3 H(+)
- ArfB, 2-amino-5-formylamino-6-ribosylaminopyrimidin-4-one 5'-monophosphate deformylase (COG1402; EC 3.5.1.102): RAM_RS10050 (WP_013223881.1, 263 aa), RAM_RS35025 (WP_013228731.1, 250 aa), RAM_RS42030 (WP_013230073.1, 232 aa)
  2-amino-5-formylamino-6-(5-phospho-D-ribosylamino)pyrimidin-4(3H)-one + H2O = 2,5-diamino-6-(1-D-ribosylamino)pyrimidin-4(3H)-one 5'-phosphate + formate + H(+)
- RibD1, Diaminohydroxyphosphoribosylaminopyrimidine deaminase (COG0117; EC 3.5.4.26): RAM_RS35550 (WP_013228834.1, 363 aa)
  2,5-diamino-6-hydroxy-4-(5-phosphoribosylamino)-pyrimidine + H2O + H(+) = 5-amino-6-(5-phospho-D-ribosylamino)uracil + NH4(+)
- RibD2, 5-amino-6-(5-phosphoribosylamino)uracil reductase (COG1985; EC 1.1.1.193): RAM_RS13490 (WP_013224546.1, 246 aa), RAM_RS35550 (WP_013228834.1, 363 aa), RAM_RS38440 (WP_013229388.1, 245 aa)
  5-amino-6-(5-phospho-D-ribitylamino)uracil + NADP(+) = 5-amino-6-(5-phospho-D-ribosylamino)uracil + NADPH + H(+)
- RibB, 3,4-dihydroxy-2-butanone 4-phosphate synthase (COG0108; EC 4.1.99.12): RAM_RS13975 (WP_013224641.1, 442 aa)
  D-ribulose 5-phosphate = (2S)-2-hydroxy-3-oxobutyl phosphate + formate + H(+)
- RibE, 6,7-dimethyl-8-ribityllumazine synthase (COG0054; EC 2.5.1.78): RAM_RS13980 (WP_013224642.1, 168 aa)
  (2S)-2-hydroxy-3-oxobutyl phosphate + 5-amino-6-(D-ribitylamino)uracil = 6,7-dimethyl-8-(1-D-ribityl)lumazine + phosphate + 2 H2O + H(+)
- RibC, Riboflavin synthase (COG0307; EC 2.5.1.9): RAM_RS13970 (WP_013224640.1, 209 aa)
  2 6,7-dimethyl-8-(1-D-ribityl)lumazine + H(+) = 5-amino-6-(D-ribitylamino)uracil + riboflavin
- RibF1, FAD synthase (COG0196; EC 2.7.7.2): RAM_RS12675 (WP_013224386.1, 150 aa), RAM_RS31790 (WP_161790919.1, 327 aa)
  FMN + ATP + H(+) = FAD + diphosphate
Not found in this genome: gch3 (COG2429), RibCA (COG1731), RifK (COG1339), RibL (COG0615)

Pathway or system: Riboflavin/FAD biosynthesis.
